Pathway: Pentose and glucuronate interconversions - Durio zibethinus (durian)
KEGG pathway dzi00040
Organism: Durio zibethinus (durian) (Eukaryotes > Plants > Eudicots > Mallow family)
Projected from a reference pathway through KEGG orthologs, so not all of it need apply to this organism.
Class: Metabolism > Carbohydrate metabolism

[Pectin degradation (module M00081, complete in this genome)]
Step 1: Pectin => Pectate. Pectin + n H2O <=> n Methanol + Pectate (R02362, EC 3.1.1.11). Catalysed by pectinesterase: 111274087, 111274088, 111274089, 111274090, 111274316, 111274318, 111274319, 111274320, 111274750, PMEPCRA (111275163), 111277343, 111277951, 111279150, 111280007, PE11 (111283077), 111283313, 111283523, 111283737, 111284483, 111285792, 111286079, 111286376, 111288273, 111290925, 111291154, 111292128, 111293765, 111294316, 111298579, 111300807, QRT1 (111301552), 111303159, 111304143, 111304144, 111304149, 111304600, 111304605, 111305046, 111306022, 111306052, 111307477, 111308027, 111309923, 111312728, 111313281, 111313375, 111314108, 111315991, 111318060.
Step 2: Pectate => Digalacturonate. Pectate + H2O <=> Digalacturonate + Pectate (R02360, EC 3.2.1.15). Catalysed by polygalacturonase: 111274286, 111275239, 111275240, 111275444, 111275445, 111275446, 111275447, 111278387, 111278541, 111279550, 111288081, 111291775, 111293405, 111293565, 111295073, 111295187, 111302522, 111304496, 111311520, 111311521.
Step 3: Digalacturonate => D-Galacturonate. Digalacturonate + H2O <=> 2 D-Galacturonate (R07413, EC 3.2.1.67). Catalysed by galacturan 1,4-alpha-galacturonidase: 111276338, 111280021, 111282880, 111283966, 111288793, 111298580, 111306217, 111307170, 111307171, 111313527, 111313528, 111317428.

[UDP-GlcA biosynthesis, myo-inositol => GlcA => UDP-GlcA (module M00994, complete in this genome)]
Step 1: myo-Inositol => D-Glucuronate. myo-Inositol + Oxygen <=> D-Glucuronate + H2O (R01184, EC 1.13.99.1). Catalysed by inositol oxygenase: 111276214, 111285009, 111286351, 111303145, 111314804, 111318598.
Step 2: D-Glucuronate <=> D-Glucuronate 1-phosphate. ATP + D-Glucuronate <=> ADP + D-Glucuronate 1-phosphate (R01476, EC 2.7.1.43). Catalysed by glucuronokinase: 111292465, 111316612.
Step 3: D-Glucuronate 1-phosphate <=> UDP-glucuronate. UTP + D-Glucuronate 1-phosphate <=> Diphosphate + UDP-glucuronate (R01381, EC 2.7.7.64). Catalysed by UDP-sugar pyrophosphorylase: 111298632, 111312249.

[Further reactions]
* UDP-glucose <=> UDP-glucuronate. UDP-glucose + H2O + 2 NAD+ <=> UDP-glucuronate + 2 NADH + 2 H+ (R00286, EC 1.1.1.22). Catalysed by UDPglucose 6-dehydrogenase: 111287918, UGD2 (111299654), 111312708, 111316736, 111318273.
* D-Glucuronate <=> L-Gulonate. L-Gulonate + NADP+ <=> D-Glucuronate + NADPH + H+ (R01481, EC 1.1.1.2). Catalysed by alcohol dehydrogenase (NADP+): 111281762, 111288317, 111301135, 111310630, 111311097, 111311975, 111311976, 111311977, 111318176.
* Xylitol <=> D-Xylulose. Xylitol + NAD+ <=> D-Xylulose + NADH + H+ (R01896, EC 1.1.1.14). Catalysed by L-iditol 2-dehydrogenase: 111290407, 111291228.
* D-Xylulose <=> D-Xylulose 5-phosphate. ATP + D-Xylulose <=> ADP + D-Xylulose 5-phosphate (R01639, EC 2.7.1.17). Catalysed by xylulokinase: 111281709, 111312507.
* D-Glucose 1-phosphate => UDP-glucose. UTP + D-Glucose 1-phosphate <=> Diphosphate + UDP-glucose (R00289, EC 2.7.7.64, 2.7.7.9). Catalysed by UTP--glucose-1-phosphate uridylyltransferase: 111296541, 111305812; UDP-sugar pyrophosphorylase: 111298632, 111312249.
* D-Xylose <=> D-Xylulose (R01432, EC 5.3.1.5). Catalysed by xylose isomerase: 111284119, 111295064, 111310003.
* Pectate => D-Galacturonate. Pectate + H2O <=> D-Galacturonate + Pectate (R01982, EC 3.2.1.15, 3.2.1.67). Catalysed by polygalacturonase: 111274286, 111275239, 111275240, 111275444, 111275445, 111275446, 111275447, 111278387, 111278541, 111279550, 111288081, 111291775, 111293405, 111293565, 111295073, 111295187, 111302522, 111304496, 111311520, 111311521; galacturan 1,4-alpha-galacturonidase: 111276338, 111280021, 111282880, 111283966, 111288793, 111298580, 111306217, 111307170, 111307171, 111313527, 111313528, 111317428.
* Pectate => 4-(4-Deoxy-alpha-D-gluc-4-enuronosyl)-D-galacturonate. Pectate <=> 4-(4-Deoxy-alpha-D-gluc-4-enuronosyl)-D-galacturonate + Pectate (R02361, EC 4.2.2.2). Catalysed by pectate lyase: 111278285, 111280005, 111282452, 111283451, 111287375, 111287400, 111287867, 111289709, 111289727, 111290272, 111291951, 111292312, 111293664, 111293932, 111296444, 111297088, 111300503, 111300546, 111301545, 111306155, 111307309, 111309867, 111311807, 111311903, 111312360, 111313514, 111314376, 111315910, 111315960, 111316226, 111317633, 111317835, 111317945.
* D-Ribulose 5-phosphate <=> D-Xylulose 5-phosphate (R01529, EC 5.1.3.1). Catalysed by ribulose-phosphate 3-epimerase: 111283799, RPE (111289586), 111292565, 111299529, 111312586.
* D-Ribulose <=> D-Ribulose 5-phosphate. ATP + D-Ribulose <=> ADP + D-Ribulose 5-phosphate (R01526, EC 2.7.1.47). Catalysed by D-ribulokinase: 111303417; D-ribulokinase: XK-1 (111297148).

[Modules complete in this genome]
* Pectin degradation (M00081)
* UDP-GlcA biosynthesis, myo-inositol => GlcA => UDP-GlcA (M00994)
